Organism: Populus trichocarpa
Source: PlantRegMap
Method: promoter scan with the factor's binding motif, no further support

Genes with the motif in their promoter (432):
Potri.001G001000, Potri.001G006600, Potri.001G011800, Potri.001G037400, Potri.001G044700, Potri.001G047300, Potri.001G047400, Potri.001G068700, Potri.001G076400, Potri.001G111800, Potri.001G128500, Potri.001G131700, Potri.001G133000, Potri.001G147700, Potri.001G156400, Potri.001G160000, Potri.001G179000, Potri.001G180600, Potri.001G184300, Potri.001G190200, Potri.001G208900, Potri.001G214500, Potri.001G223000, Potri.001G223100, Potri.001G234200,
Potri.001G247500, Potri.001G256900, Potri.001G258600, Potri.001G260700, Potri.001G288200, Potri.001G289300, Potri.001G290700, Potri.001G291200, Potri.001G295800, Potri.001G308400, Potri.001G311400, Potri.001G336200, Potri.001G350600, Potri.001G366400, Potri.001G384300, Potri.001G393400, Potri.001G395000, Potri.001G397300, Potri.001G403700, Potri.001G408000, Potri.001G408400, Potri.001G415500, Potri.001G417100, Potri.001G417200, Potri.001G418600,
Potri.001G430700, Potri.001G436100, Potri.001G450400, Potri.001G452400, Potri.001G470700, Potri.001G473200, Potri.002G005400, Potri.002G023900, Potri.002G037400, Potri.002G042200, Potri.002G052800, Potri.002G054600, Potri.002G059900, Potri.002G066600, Potri.002G078900, Potri.002G094200, Potri.002G099600, Potri.002G122500, Potri.002G123600, Potri.002G123800, Potri.002G137900, Potri.002G155200, Potri.002G158400, Potri.002G175200, Potri.002G190500,
Potri.002G195000, Potri.002G198500, Potri.002G208100, Potri.002G218300, Potri.002G218700, Potri.002G219000, Potri.002G239800, Potri.002G244400, Potri.002G253500, Potri.003G012500, Potri.003G015200, Potri.003G019300, Potri.003G026900, Potri.003G034000, Potri.003G049400, Potri.003G057100, Potri.003G057200, Potri.003G058900, Potri.003G063900, Potri.003G064000, Potri.003G110300, Potri.003G111400, Potri.003G145200, Potri.003G157000, Potri.003G160400,
Potri.003G164100, Potri.003G191100, Potri.003G210400, Potri.003G210600, Potri.003G210700, Potri.003G214300, Potri.004G008000, Potri.004G013200, Potri.004G023500, Potri.004G026800, Potri.004G033300, Potri.004G034300, Potri.004G039200, Potri.004G103000, Potri.004G110300, Potri.004G115500, Potri.004G115700, Potri.004G119600, Potri.004G125400, Potri.004G126000, Potri.004G129200, Potri.004G140400, Potri.004G158300, Potri.004G159400, Potri.004G159500,
Potri.004G173800, Potri.004G173900, Potri.004G174500, Potri.004G197900, Potri.004G198700, Potri.004G214700, Potri.004G223300, Potri.004G230700, Potri.004G231400, Potri.005G000800, Potri.005G006200, Potri.005G007800, Potri.005G021400, Potri.005G027600, Potri.005G039600, Potri.005G058600, Potri.005G064900, Potri.005G065100, Potri.005G069700, Potri.005G080100, Potri.005G082800, Potri.005G085800, Potri.005G102800, Potri.005G171200, Potri.005G173800,
Potri.005G175200, Potri.005G198900, Potri.005G201300, Potri.005G202200, Potri.005G210800, Potri.005G213000, Potri.005G231500, Potri.005G232900, Potri.005G241700, Potri.005G248800, Potri.006G009400, Potri.006G012800, Potri.006G014500, Potri.006G035600, Potri.006G063900, Potri.006G068700, Potri.006G074300, Potri.006G078900, Potri.006G081500, Potri.006G083900, Potri.006G094300, Potri.006G104400, Potri.006G110400, Potri.006G134300, Potri.006G141200,
Potri.006G151800, Potri.006G184100, Potri.006G190500, Potri.006G194900, Potri.006G230900, Potri.006G245600, Potri.006G266400, Potri.006G272900, Potri.007G005800, Potri.007G009800, Potri.007G016200, Potri.007G033300, Potri.007G044000, Potri.007G048400, Potri.007G077600, Potri.007G084600, Potri.007G093000, Potri.007G097000, Potri.007G113200, Potri.007G114100, Potri.007G115800, Potri.007G123300, Potri.007G139400, Potri.007G142700, Potri.008G000200,
Potri.008G008300, Potri.008G009700, Potri.008G026200, Potri.008G037800, Potri.008G041700, Potri.008G048700, Potri.008G059900, Potri.008G077500, Potri.008G094300, Potri.008G102700, Potri.008G108200, Potri.008G108600, Potri.008G125200, Potri.008G149300, Potri.008G166500, Potri.008G171300, Potri.008G182800, Potri.008G186300, Potri.008G192400, Potri.008G192500, Potri.009G017500, Potri.009G017700, Potri.009G017900, Potri.009G020400, Potri.009G034500,
Potri.009G040700, Potri.009G047100, Potri.009G051800, Potri.009G061300, Potri.009G081500, Potri.009G085400, Potri.009G088400, Potri.009G092700, Potri.009G100600, Potri.009G105100, Potri.009G121200, Potri.009G136100, Potri.009G148700, Potri.009G149500, Potri.009G156600, Potri.009G156800, Potri.009G159600, Potri.009G166400, Potri.009G166700, Potri.010G020600, Potri.010G027700, Potri.010G028000, Potri.010G035400, Potri.010G037200, Potri.010G037300,
Potri.010G048400, Potri.010G049800, Potri.010G073200, Potri.010G080100, Potri.010G093600, Potri.010G117000, Potri.010G131100, Potri.010G138900, Potri.010G139500, Potri.010G141300, Potri.010G142300, Potri.010G152500, Potri.010G159800, Potri.010G164000, Potri.010G183700, Potri.010G200300, Potri.010G240000, Potri.010G249100, Potri.010G254100, Potri.010G255100, Potri.011G002300, Potri.011G004000, Potri.011G005700, Potri.011G023100, Potri.011G075200,
Potri.011G075300, Potri.011G075700, Potri.011G087600, Potri.011G110600, Potri.011G115100, Potri.011G127800, Potri.011G137100, Potri.012G003200, Potri.012G009400, Potri.012G017800, Potri.012G020000, Potri.012G025300, Potri.012G025500, Potri.012G028700, Potri.012G033400, Potri.012G035500, Potri.012G044000, Potri.012G053200, Potri.012G056400, Potri.012G064600, Potri.012G066300, Potri.012G068000, Potri.012G069300, Potri.012G088200, Potri.012G095600,
Potri.012G138700, Potri.013G010800, Potri.013G030800, Potri.013G045000, Potri.013G045700, Potri.013G055600, Potri.013G066600, Potri.013G069800, Potri.013G076300, Potri.013G080300, Potri.013G080500, Potri.013G082800, Potri.013G097500, Potri.013G102300, Potri.013G103800, Potri.013G121400, Potri.013G134800, Potri.013G142600, Potri.014G041700, Potri.014G064200, Potri.014G069100, Potri.014G084700, Potri.014G089400, Potri.014G098100, Potri.014G101300,
Potri.014G102400, Potri.014G118200, Potri.014G126800, Potri.014G143400, Potri.014G154700, Potri.014G155200, Potri.014G177700, Potri.014G182900, Potri.014G183700, Potri.014G193100, Potri.015G002200, Potri.015G011200, Potri.015G018800, Potri.015G027900, Potri.015G048300, Potri.015G060000, Potri.015G076400, Potri.015G086300, Potri.015G091800, Potri.015G093100, Potri.015G104500, Potri.015G117000, Potri.015G119700, Potri.015G120500, Potri.015G120600,
Potri.015G125900, Potri.015G128700, Potri.015G132600, Potri.015G133700, Potri.016G002000, Potri.016G008700, Potri.016G017300, Potri.016G035900, Potri.016G052400, Potri.016G081500, Potri.016G089800, Potri.016G102400, Potri.016G129300, Potri.016G139700, Potri.017G006000, Potri.017G036800, Potri.017G040300, Potri.017G047000, Potri.017G060700, Potri.017G064900, Potri.017G073500, Potri.017G081400, Potri.017G087700, Potri.017G088500, Potri.017G103700,
Potri.017G124400, Potri.018G008400, Potri.018G010500, Potri.018G012400, Potri.018G016000, Potri.018G017100, Potri.018G025100, Potri.018G031300, Potri.018G031700, Potri.018G032200, Potri.018G044300, Potri.018G050500, Potri.018G064900, Potri.018G072200, Potri.018G076700, Potri.018G077100, Potri.018G077800, Potri.018G079100, Potri.018G084800, Potri.018G104600, Potri.018G108100, Potri.018G114900, Potri.018G120900, Potri.018G125800, Potri.019G011700,
Potri.019G013400, Potri.019G022200, Potri.019G022600, Potri.019G022900, Potri.019G029800, Potri.019G043700, Potri.019G046100, Potri.019G056000, Potri.019G062100, Potri.019G074900, Potri.019G104100, Potri.019G104200, Potri.019G132800, Potri.019G133900, Potri.T001300, Potri.T009200, Potri.T018100, Potri.T026300, Potri.T034000, Potri.T035700, Potri.T039900, Potri.T040600, Potri.T041200, Potri.T056400, Potri.T078600,
Potri.T089800, Potri.T120900, Potri.T125100, Potri.T137100, Potri.T145100, Potri.T152100, Potri.T181600

Regulon: Potri.004G228800 targets
